Organism: Prunella himalayana. Proteins placed by automatic annotation (unreviewed entries).

Sub-pathway: myo-inositol from D-glucose 6-phosphate
Step 1 of 2: inositol-3-phosphate synthase (EC 5.5.1.4). Genes: Isyna1a (PRUHIM_R14800, A0A7K5R6M8)
  D-glucose 6-phosphate = 1D-myo-inositol 3-phosphate [RHEA:10716]
Step 2 of 2: inositol-phosphate phosphatase (EC 3.1.3.25). Genes: Impa2 (PRUHIM_R11687, A0A7K5Q8Q7)
  a myo-inositol phosphate + H2O = myo-inositol + phosphate [RHEA:24056]

Not placed at a step:
Other members. Genes: Impa1 (PRUHIM_R02176, A0A7K5QG84)

Pathway: myo-inositol biosynthesis (polyol metabolism) in Prunella himalayana.
